(R,R)-butane-2,3-diol biosynthesis in Methanolobus profundi

Class: Polyol metabolism. Proteins placed by automatic annotation (unreviewed entries).

Sub-pathway: (R,R)-butane-2,3-diol from pyruvate
Step 2 of 3: acetolactate decarboxylase (EC 4.1.1.5). Genes: SAMN04488696_0586 (A0A1I4PD59)
  (2S)-2-acetolactate + H(+) = (R)-acetoin + CO2 [RHEA:21580]
